L-methionine biosynthesis via salvage pathway in Stenotrophomonas chelatiphaga

Class: Amino-acid biosynthesis. Proteins placed by automatic annotation (unreviewed entries).

Sub-pathway: L-methionine from S-methyl-5-thio-alpha-D-ribose 1-phosphate
Step 1 of 6: S-methyl-5-thioribose-1-phosphate isomerase (EC 5.3.1.23). Genes: mtnA (ABB28_10595, A0A0R0D8C4)
  5-(methylsulfanyl)-alpha-D-ribose 1-phosphate = 5-(methylsulfanyl)-D-ribulose 1-phosphate [RHEA:19989]
  5-deoxy-alpha-D-ribose 1-phosphate = 5-deoxy-D-ribulose 1-phosphate [RHEA:61296]
Step 2 of 6: methylthioribulose 1-phosphate dehydratase (EC 4.2.1.109). Genes: mtnB (ABB28_12380, A0A0R0CUT0)
  5-(methylsulfanyl)-D-ribulose 1-phosphate = 5-methylsulfanyl-2,3-dioxopentyl phosphate + H2O [RHEA:15549]
Step 3 of 6: acireductone synthase (EC 3.1.3.77). Genes: mtnC (ABB28_12370, A0A0R0D6H5)
  5-methylsulfanyl-2,3-dioxopentyl phosphate + H2O = 1,2-dihydroxy-5-(methylsulfanyl)pent-1-en-3-one + phosphate [RHEA:21700]
Step 5 of 6: acireductone dioxygenase (Ni(2+)-requiring) (EC 1.13.11.53); acireductone dioxygenase (Fe(2+)-requiring) (EC 1.13.11.54). Genes: mtnD (ABB28_12375, A0A0R0D5I6)
  1,2-dihydroxy-5-(methylsulfanyl)pent-1-en-3-one + O2 = 3-(methylsulfanyl)propanoate + CO + formate + 2 H(+) [RHEA:14161]
  1,2-dihydroxy-5-(methylsulfanyl)pent-1-en-3-one + O2 = 4-methylsulfanyl-2-oxobutanoate + formate + 2 H(+) [RHEA:24504]
